# corneal ulcer

Organism: Mus musculus
Source: Rat Genome Database disease ontology annotations
Evidence codes: ISO sequence orthology

Loss of epithelial tissue from the surface of the cornea due to progressive erosion and necrosis of the tissue; usually caused by bacterial, fungal, or viral infection.

Genes annotated directly (5):
- Ngf (nerve growth factor): ISO from CTD PMID:24244623
- Serpinf1 (serine (or cysteine) peptidase inhibitor, clade F, member 1): ISO from CTD PMID:19553628
- Il6 (interleukin 6): ISO PMID:12714388
- Muc5ac (mucin 5, subtypes A and C, tracheobronchial/gastric): ISO PMID:16251127
- Tnf (tumor necrosis factor): ISO PMID:12714388

Identifier: DOID:8463
Synonyms: Ulcerative Keratitides; Ulcerative Keratitis
Parent terms: is a keratitis; is a Ulcer; is a Eye Infections
